# S-assimilation > AKN

Organism: Eucalyptus grandis
Source: MapMan bin assignment (MapMan 3, Phytozome 201)

Genes assigned to this bin (1):
- LOC104442900 (adenylyl-sulfate kinase 3)

Identifier: 14.15
Parent bin: S-assimilation
